A KEGG organism pathway
Organism: Tachysurus vachellii (Eukaryotes > Animals > Fishes > Siluriformes)
Projected from a reference pathway through KEGG orthologs, so not all of it need apply to this organism.

Reaction sequence 1
1) [Protein]-L-serine => (Xyl)1 (Ser)1. UDP-D-xylose + [Protein]-L-serine <=> UDP + G00154 (R05925, EC 2.4.2.26). Catalysed by protein xylosyltransferase: xylt2 (132860816), xylt1 (132860881).
2) (Xyl)1 (Ser)1 => (Gal)1 (Xyl)1 (Ser)1. UDP-D-galactose + G00154 <=> UDP + G00155 (R05926, EC 2.4.1.133). Catalysed by xylosylprotein 4-beta-galactosyltransferase: b4galt7 (132856222).
3) (Gal)1 (Xyl)1 (Ser)1 => (Gal)2 (Xyl)1 (Ser)1. UDP-D-galactose + G00155 <=> UDP + G00156 (R05927, EC 2.4.1.134). Catalysed by galactosylxylosylprotein 3-beta-galactosyltransferase: b3galt6 (132838247).
4) (Gal)2 (Xyl)1 (Ser)1 => (Gal)2 (GlcA)1 (Xyl)1 (Ser)1. UDP-D-glucuronate + G00156 <=> UDP + G00157 (R05928, EC 2.4.1.135). Catalysed by galactosylgalactosylxylosylprotein 3-beta-glucuronosyltransferase 3: b3gat3 (132848638).

Reaction sequence 2
1) (Gal)2 (GlcA)1 (Xyl)1 (Ser)1 => (Gal)2 (GlcA)1 (GlcNAc)1 (Xyl)1 (Ser)1. UDP-N-acetyl-D-glucosamine + G00157 <=> UDP + G00162 (R05930, EC 2.4.1.223). Catalysed by alpha-1,4-N-acetylglucosaminyltransferase EXTL3: extl3 (132843161).
2) (Gal)2 (GlcA)1 (GlcNAc)1 (Xyl)1 (Ser)1 => (Gal)2 (GlcA)2 (GlcNAc)1 (Xyl)1 (Ser)1. UDP-D-glucuronate + G00162 <=> UDP + G00163 (R05935, EC 2.4.1.225). Catalysed by glucuronyl/N-acetylglucosaminyl transferase EXT1: 132837615, ext1a (132839969), 132854431, ext1b (132863853); glucuronyl/N-acetylglucosaminyl transferase EXT2: ext2 (132845376).
3) (Gal)2 (GlcA)2 (GlcNAc)1 (Xyl)1 (Ser)1 => (Gal)2 (GlcA)2 (GlcNAc)2 (Xyl)1 (Ser)1. UDP-N-acetyl-D-glucosamine + G00163 <=> UDP + G00164 (R05936, EC 2.4.1.224). Catalysed by alpha-1,4-N-acetylglucosaminyltransferase EXTL3: extl3.

Further reactions
- G00164 + UDP-D-glucuronate <=> G00165 + UDP (R10138, EC 2.4.1.225). Catalysed by glucuronyl/N-acetylglucosaminyl transferase EXT1: 132837615, ext1a, 132854431, ext1b; glucuronyl/N-acetylglucosaminyl transferase EXT2: ext2.
- G00165 + UDP-N-acetyl-D-glucosamine <=> G13062 + UDP (R10139, EC 2.4.1.224). Catalysed by glucuronyl/N-acetylglucosaminyl transferase EXT1: 132837615, ext1a, 132854431, ext1b; glucuronyl/N-acetylglucosaminyl transferase EXT2: ext2.

Other genes on the map
- hs3st1l1 (132847465): heparan sulfate (glucosamine) 3-O-sulfotransferase 1-like1 [K01024; EC 2.8.2.23]
- hs3st1l2 (132855188): heparan sulfate (glucosamine) 3-O-sulfotransferase 1-like 2 [K01024; EC 2.8.2.23]
- hs3st1 (132861235): heparan sulfate glucosamine 3-O-sulfotransferase 1 [K01024; EC 2.8.2.23]
- glceb (132838729): D-glucuronyl C5-epimerase B [K01793; EC 5.1.3.17]
- glcea (132856931): glucuronic acid epimerase a isoform X1 [K01793; EC 5.1.3.17]
- hs2st1b (132844391): heparan sulfate 2-O-sulfotransferase 1 [K02513; EC 2.8.2.-]
- hs2st1a (132857879): heparan sulfate 2-O-sulfotransferase 1 [K02513; EC 2.8.2.-]
- hs6st1b (132840040): heparan-sulfate 6-O-sulfotransferase 1-B [K02514; EC 2.8.2.-]
- hs6st1a (132848299): heparan-sulfate 6-O-sulfotransferase 1-A [K02514; EC 2.8.2.-]
- ndst1a (132857077): bifunctional heparan sulfate N-deacetylase/N-sulfotransferase 1 [K02576; EC 3.5.1.-, 2.8.2.8]
- ndst1b (132859667): bifunctional heparan sulfate N-deacetylase/N-sulfotransferase 1b [K02576; EC 3.5.1.-, 2.8.2.8]
- ndst2b (132837478): bifunctional heparan sulfate N-deacetylase/N-sulfotransferase 2 isoform X1 [K02577; EC 3.5.1.-, 2.8.2.8]
- ndst2a (132847496): bifunctional heparan sulfate N-deacetylase/N-sulfotransferase 2 [K02577; EC 3.5.1.-, 2.8.2.8]
- ndst3 (132860919): bifunctional heparan sulfate N-deacetylase/N-sulfotransferase 4 [K02579; EC 3.5.1.-, 2.8.2.8]
- hs3st2 (132864161): heparan sulfate glucosamine 3-O-sulfotransferase 2 [K07808; EC 2.8.2.29]
- hs3st3l (132840185): heparan sulfate (glucosamine) 3-O-sulfotransferase 3-like [K07809; EC 2.8.2.30]
- hs3st3b1a (132861147): heparan sulfate glucosamine 3-O-sulfotransferase 3B1a [K07809; EC 2.8.2.30]
- 132862637: heparan sulfate glucosamine 3-O-sulfotransferase 3B1-like [K07809; EC 2.8.2.30]
- hs3st3b1b (132862671): heparan sulfate glucosamine 3-O-sulfotransferase 3B1b [K07809; EC 2.8.2.30]
- hs6st2 (132855875): heparan-sulfate 6-O-sulfotransferase 2 [K08102; EC 2.8.2.-]
- hs6st3b (132849800): heparan-sulfate 6-O-sulfotransferase 3-B [K08103; EC 2.8.2.-]

This pathway is Glycosaminoglycan biosynthesis - heparan sulfate / heparin - Tachysurus vachellii.
KEGG pathway tvc00534
Class: Metabolism > Glycan biosynthesis and metabolism

Modules complete in this genome
- Glycosaminoglycan biosynthesis, linkage tetrasaccharide (M00057)
- Glycosaminoglycan biosynthesis, heparan sulfate backbone (M00059)
